L-methionine biosynthesis via salvage pathway in Syncephalastrum racemosum

Class: Amino-acid biosynthesis. Proteins placed by automatic annotation (unreviewed entries).

Sub-pathway: S-methyl-5-thio-alpha-D-ribose 1-phosphate from S-methyl-5'-thioadenosine (phosphorylase route)
Step 1 of 1: S-methyl-5'-thioadenosine phosphorylase (EC 2.4.2.28). Genes: BCR43DRAFT_497603 (A0A1X2H3N1)
  S-methyl-5'-thioadenosine + phosphate = 5-(methylsulfanyl)-alpha-D-ribose 1-phosphate + adenine [RHEA:11852]

Sub-pathway: L-methionine from S-methyl-5-thio-alpha-D-ribose 1-phosphate
Step 1 of 6: S-methyl-5-thioribose-1-phosphate isomerase (EC 5.3.1.23). Genes: MRI1 (BCR43DRAFT_492809, A0A1X2H9H6)
  5-(methylsulfanyl)-alpha-D-ribose 1-phosphate = 5-(methylsulfanyl)-D-ribulose 1-phosphate [RHEA:19989]
Step 2 of 6: methylthioribulose 1-phosphate dehydratase (EC 4.2.1.109). Genes: MDE1 (BCR43DRAFT_496917, A0A1X2H4U8)
  5-(methylsulfanyl)-D-ribulose 1-phosphate = 5-methylsulfanyl-2,3-dioxopentyl phosphate + H2O [RHEA:15549]
Step 3 of 6: acireductone synthase (EC 3.1.3.77). Genes: UTR4 (BCR43DRAFT_498471, A0A1X2H0Y1)
  5-methylsulfanyl-2,3-dioxopentyl phosphate + H2O = 1,2-dihydroxy-5-(methylsulfanyl)pent-1-en-3-one + phosphate [RHEA:21700]
Step 5 of 6: acireductone dioxygenase (Fe(2+)-requiring) (EC 1.13.11.54); acireductone dioxygenase (Ni(2+)-requiring) (EC 1.13.11.53). Genes: ADI1 (BCR43DRAFT_81817, A0A1X2H334)
  1,2-dihydroxy-5-(methylsulfanyl)pent-1-en-3-one + O2 = 4-methylsulfanyl-2-oxobutanoate + formate + 2 H(+) [RHEA:24504]
  1,2-dihydroxy-5-(methylsulfanyl)pent-1-en-3-one + O2 = 3-(methylsulfanyl)propanoate + CO + formate + 2 H(+) [RHEA:14161]
